# Cinp
Organism: Mus musculus (translated from human by orthology)
Identifier: Q9D0V8
Protein name: Cyclin-dependent kinase 2-interacting protein

Regulation collected from pathway and interaction resources:
- Binding partners, no direction known: Airim [HINT, HuRI, IntAct; PMID 33961781, 25416956, 32296183, 38554706]; Atrip [DIP, HINT, IntAct, Lit-BM-17; PMID 19889979, 25416956]; Blzf1 [HuRI, IntAct; PMID 25416956, 31515488, 32296183]; Cluap1 [HPRD, HuRI, IntAct; PMID 16189514, 31515488, 32296183]